A KEGG organism pathway
Organism: Aeromicrobium senzhongii (Prokaryotes > Bacteria > Actinomycetota > Aeromicrobium)
The steps and any description are KEGG's general ones. This genome's genes are matched to them by orthology.

Reaction sequence 1:
Step 1: L-Aspartate => 4-Phospho-L-aspartate. ATP + L-Aspartate <=> ADP + 4-Phospho-L-aspartate (R00480, EC 2.7.2.4). Catalysed by aspartate kinase: H9L21_00565.
Step 2: 4-Phospho-L-aspartate => L-Aspartate 4-semialdehyde. L-Aspartate 4-semialdehyde + Orthophosphate + NADP+ <=> 4-Phospho-L-aspartate + NADPH + H+ (R02291, EC 1.2.1.11). Catalysed by aspartate-semialdehyde dehydrogenase: H9L21_00560.
Step 3: L-Aspartate 4-semialdehyde <=> L-Homoserine. L-Homoserine + NAD+ <=> L-Aspartate 4-semialdehyde + NADH + H+ (R01773, EC 1.1.1.3). Catalysed by homoserine dehydrogenase: H9L21_10515. Alternatively: L-Homoserine + NADP+ <=> L-Aspartate 4-semialdehyde + NADPH + H+ (R01775, EC 1.1.1.3). Catalysed by homoserine dehydrogenase: H9L21_10515.
Step 4: L-Homoserine => O-Phospho-L-homoserine. ATP + L-Homoserine <=> ADP + O-Phospho-L-homoserine (R01771, EC 2.7.1.39). Catalysed by homoserine kinase: H9L21_10505.
Step 5: O-Phospho-L-homoserine => L-Threonine. O-Phospho-L-homoserine + H2O <=> L-Threonine + Orthophosphate (R01466, EC 4.2.3.1). Catalysed by threonine synthase: H9L21_13190, H9L21_10510.

Reaction sequence 2:
Step 1: 3-Phospho-D-glycerate <=> 3-Phosphonooxypyruvate. 3-Phospho-D-glycerate + NAD+ <=> 3-Phosphonooxypyruvate + NADH + H+ (R01513, EC 1.1.1.95). Catalysed by D-3-phosphoglycerate dehydrogenase / 2-oxoglutarate reductase: serA (H9L21_14875), H9L21_00055.
Step 2: 3-Phosphonooxypyruvate <=> O-Phospho-L-serine. O-Phospho-L-serine + 2-Oxoglutarate <=> 3-Phosphonooxypyruvate + L-Glutamate (R04173, EC 2.6.1.52). Catalysed by phosphoserine aminotransferase: H9L21_13075.
Step 3: O-Phospho-L-serine => L-Serine. O-Phospho-L-serine + H2O <=> L-Serine + Orthophosphate (R00582, EC 3.1.3.3). Catalysed by phosphoserine phosphatase: serB (H9L21_08475).

Reaction sequence 3:
Step 1: Glycine + Lipoylprotein <=> [Protein]-S8-aminomethyldihydrolipoyllysine + CO2 (R03425, EC 1.4.4.2). Catalysed by glycine cleavage system P protein (glycine dehydrogenase): gcvP (H9L21_07845).
Step 2: [Protein]-S8-aminomethyldihydrolipoyllysine + Tetrahydrofolate <=> Dihydrolipoylprotein + 5,10-Methylenetetrahydrofolate + Ammonia (R04125, EC 2.1.2.10). Catalysed by glycine cleavage system T protein (aminomethyltransferase): gcvT (H9L21_05755).
Step 3: Dihydrolipoylprotein => Lipoylprotein. Dihydrolipoylprotein + NAD+ <=> Lipoylprotein + NADH + H+ (R03815, EC 1.8.1.4). Catalysed by dihydrolipoyl dehydrogenase: lpdA (H9L21_05735).
Step 4: From the substrate of step 2: Glycine + Tetrahydrofolate => Ammonia + 5,10-Methylenetetrahydrofolate. Glycine + Tetrahydrofolate + NAD+ <=> 5,10-Methylenetetrahydrofolate + Ammonia + CO2 + NADH + H+ (R01221, EC 1.4.1.27). Catalysed by glycine cleavage system P protein (glycine dehydrogenase): gcvP; dihydrolipoyl dehydrogenase: lpdA; glycine cleavage system T protein (aminomethyltransferase): gcvT; glycine cleavage system H protein: gcvH (H9L21_07820).

Further reactions:
  Glycine <=> L-Serine. 5,10-Methylenetetrahydrofolate + Glycine + H2O <=> Tetrahydrofolate + L-Serine (R00945, EC 2.1.2.1). Catalysed by glycine hydroxymethyltransferase: H9L21_00205.
  L-Serine => Pyruvate. L-Serine <=> Pyruvate + Ammonia (R00220, EC 4.3.1.19). Catalysed by threonine dehydratase: H9L21_03475.
  L-Serine + L-Homocysteine => L-Cystathionine. L-Serine + L-Homocysteine <=> L-Cystathionine + H2O (R01290, EC 4.2.1.22). Catalysed by cystathionine beta-synthase: H9L21_06450.
  Aminoacetone => Methylglyoxal. Aminoacetone + H2O + Oxygen <=> Methylglyoxal + Ammonia + Hydrogen peroxide (R02529, EC 1.4.3.21). Catalysed by primary-amine oxidase: H9L21_08945.
  L-Threonine => 2-Oxobutanoate. L-Threonine <=> 2-Oxobutanoate + Ammonia (R00996, EC 4.3.1.19). Catalysed by threonine dehydratase: H9L21_03475.
  L-Serine => L-Cysteine. L-Serine + Hydrogen sulfide <=> L-Cysteine + H2O (R00891, EC 4.2.1.22). Catalysed by cystathionine beta-synthase: H9L21_06450.
  L-Serine => L-Tryptophan. L-Serine + Indoleglycerol phosphate <=> L-Tryptophan + D-Glyceraldehyde 3-phosphate + H2O (R02722, EC 4.2.1.20). Catalysed by tryptophan synthase alpha chain: H9L21_06225; tryptophan synthase beta chain: trpB (H9L21_06220).
  D-Glycerate => 2-Phospho-D-glycerate. D-Glycerate + ATP <=> 2-Phospho-D-glycerate + ADP (R08572, EC 2.7.1.165). Catalysed by glycerate 2-kinase: H9L21_05810.
  2-Phospho-D-glycerate <=> 3-Phospho-D-glycerate (R01518, EC 5.4.2.11). Catalysed by 2,3-bisphosphoglycerate-dependent phosphoglycerate mutase: H9L21_13355.

This pathway is Glycine, serine and threonine metabolism - Aeromicrobium senzhongii.
KEGG pathway asez00260
Class: Metabolism > Amino acid metabolism

Modules complete in this genome:
  Serine biosynthesis, glycerate-3P => serine (M00020)
  Threonine biosynthesis, aspartate => homoserine => threonine (M00018)
  Glycine cleavage system (M00621)
